Lipoic acid metabolism - Actinomyces radicidentis
KEGG pathway ard00785
Organism: Actinomyces radicidentis (Prokaryotes > Bacteria > Actinomycetota > Actinomyces)
The steps and any description are KEGG's general ones. This genome's genes are matched to them by orthology.
Class: Metabolism > Metabolism of cofactors and vitamins

Pyruvate oxidation, pyruvate => acetyl-CoA (module M00307, complete in this genome)
Step 1: Pyruvate + Thiamin diphosphate => 2-(alpha-Hydroxyethyl)thiamine diphosphate. Pyruvate + Thiamin diphosphate <=> 2-(alpha-Hydroxyethyl)thiamine diphosphate + CO2 (R00014, EC 1.2.4.1). Catalysed by pyruvate dehydrogenase E1 component: AXF14_09790.
Step 2: 2-(alpha-Hydroxyethyl)thiamine diphosphate + Enzyme N6-(lipoyl)lysine <=> [Dihydrolipoyllysine-residue acetyltransferase] S-acetyldihydrolipoyllysine + Thiamin diphosphate (R03270, EC 1.2.4.1). Catalysed by pyruvate dehydrogenase E1 component: AXF14_09790.
Step 3: [Dihydrolipoyllysine-residue acetyltransferase] S-acetyldihydrolipoyllysine => Acetyl-CoA + Enzyme N6-(dihydrolipoyl)lysine. Acetyl-CoA + Enzyme N6-(dihydrolipoyl)lysine <=> CoA + [Dihydrolipoyllysine-residue acetyltransferase] S-acetyldihydrolipoyllysine (R02569, EC 2.3.1.12). Catalysed by pyruvate dehydrogenase E2 component (dihydrolipoyllysine-residue acetyltransferase): AXF14_10005.
* Alternative to steps 1-3: Pyruvate => Acetyl-CoA. Pyruvate + CoA + NAD+ <=> Acetyl-CoA + CO2 + NADH + H+ (R00209, EC 1.2.1.104). Catalysed by pyruvate dehydrogenase E1 component: AXF14_09790; dihydrolipoyl dehydrogenase: AXF14_10010; pyruvate dehydrogenase E2 component (dihydrolipoyllysine-residue acetyltransferase): AXF14_10005.
Step 4: Enzyme N6-(dihydrolipoyl)lysine <=> Enzyme N6-(lipoyl)lysine. Enzyme N6-(dihydrolipoyl)lysine + NAD+ <=> Enzyme N6-(lipoyl)lysine + NADH + H+ (R07618, EC 1.8.1.4). Catalysed by dihydrolipoyl dehydrogenase: AXF14_10010.

Lipoic acid biosynthesis, plants and bacteria, octanoyl-ACP => dihydrolipoyl-E2/H (module M00881, complete in this genome)
Step 1: Octanoyl-[acp] => [Lipoyl-carrier protein E2]-N6-octanoyl-L-lysine. Octanoyl-[acp] + Lipoyl-carrier protein E2 <=> [Lipoyl-carrier protein E2]-N6-octanoyl-L-lysine + Acyl-carrier protein (R12427, EC 2.3.1.181). Catalysed by lipoyl(octanoyl) transferase: AXF14_09995.
Step 2: [Lipoyl-carrier protein E2]-N6-octanoyl-L-lysine => Enzyme N6-(dihydrolipoyl)lysine. [Lipoyl-carrier protein E2]-N6-octanoyl-L-lysine + [Fe-S] cluster scaffold protein carrying a [4Fe-4S]2+ cluster + 2 S-Adenosyl-L-methionine + 2 Reduced [2Fe-2S] ferredoxin + 8 H+ <=> Enzyme N6-(dihydrolipoyl)lysine + [Fe-S] cluster scaffold protein + 2 Hydrogen sulfide + 4 Fe2+ + 2 L-Methionine + 2 5'-Deoxyadenosine + 2 Oxidized [2Fe-2S] ferredoxin (R12423, EC 2.8.1.8). Catalysed by lipoyl synthase: AXF14_09990.
Step 3: From the substrate of step 1: Octanoyl-[acp] => [Glycine cleavage system H]-N6-octanoyl-L-lysine. Octanoyl-[acp] + Glycine cleavage system H <=> [Glycine cleavage system H]-N6-octanoyl-L-lysine + Acyl-carrier protein (R12428, EC 2.3.1.181). Catalysed by lipoyl(octanoyl) transferase: AXF14_09995.
Step 4: [Glycine cleavage system H]-N6-octanoyl-L-lysine => Dihydrolipoylprotein. [Glycine cleavage system H]-N6-octanoyl-L-lysine + [Fe-S] cluster scaffold protein carrying a [4Fe-4S]2+ cluster + 2 S-Adenosyl-L-methionine + 2 Reduced [2Fe-2S] ferredoxin + 8 H+ <=> Dihydrolipoylprotein + [Fe-S] cluster scaffold protein + 2 Hydrogen sulfide + 4 Fe2+ + 2 L-Methionine + 2 5'-Deoxyadenosine + 2 Oxidized [2Fe-2S] ferredoxin (R12424, EC 2.8.1.8). Catalysed by lipoyl synthase: AXF14_09990.

Glycine cleavage system (module M00621, complete in this genome)
Step 1: Glycine + Lipoylprotein <=> [Protein]-S8-aminomethyldihydrolipoyllysine + CO2 (R03425, EC 1.4.4.2). Catalysed by glycine cleavage system P protein (glycine dehydrogenase): AXF14_12705.
Step 2: [Protein]-S8-aminomethyldihydrolipoyllysine + Tetrahydrofolate <=> Dihydrolipoylprotein + 5,10-Methylenetetrahydrofolate + Ammonia (R04125, EC 2.1.2.10). Catalysed by glycine cleavage system T protein (aminomethyltransferase): AXF14_12710.
Step 3: Dihydrolipoylprotein <=> Lipoylprotein. Dihydrolipoylprotein + NAD+ <=> Lipoylprotein + NADH + H+ (R03815, EC 1.8.1.4). Catalysed by dihydrolipoyl dehydrogenase: AXF14_10010.
Step 4: From the substrate of step 2: Glycine + Tetrahydrofolate => Ammonia + 5,10-Methylenetetrahydrofolate. Glycine + Tetrahydrofolate + NAD+ <=> 5,10-Methylenetetrahydrofolate + Ammonia + CO2 + NADH + H+ (R01221, EC 1.4.1.27). Catalysed by glycine cleavage system P protein (glycine dehydrogenase): AXF14_12705; dihydrolipoyl dehydrogenase: AXF14_10010; glycine cleavage system T protein (aminomethyltransferase): AXF14_12710; glycine cleavage system H protein: AXF14_12715.

Further reactions
* 2-Oxoglutarate + Thiamin diphosphate => 3-Carboxy-1-hydroxypropyl-ThPP. 2-Oxoglutarate + Thiamin diphosphate <=> 3-Carboxy-1-hydroxypropyl-ThPP + CO2 (R00621, EC 1.2.4.2). Catalysed by multifunctional 2-oxoglutarate metabolism enzyme: kgd (AXF14_01190).
* 3-Carboxy-1-hydroxypropyl-ThPP + Enzyme N6-(lipoyl)lysine <=> [Dihydrolipoyllysine-residue succinyltransferase] S-succinyldihydrolipoyllysine + Thiamin diphosphate (R03316, EC 1.2.4.2). Catalysed by multifunctional 2-oxoglutarate metabolism enzyme: kgd.
* [Dihydrolipoyllysine-residue succinyltransferase] S-succinyldihydrolipoyllysine => Succinyl-CoA + Enzyme N6-(dihydrolipoyl)lysine. Succinyl-CoA + Enzyme N6-(dihydrolipoyl)lysine <=> CoA + [Dihydrolipoyllysine-residue succinyltransferase] S-succinyldihydrolipoyllysine (R02570, EC 2.3.1.61). Catalysed by multifunctional 2-oxoglutarate metabolism enzyme: kgd.

Modules complete in this genome
* Glycine cleavage system (M00621)
* Pyruvate oxidation, pyruvate => acetyl-CoA (M00307)
* Lipoic acid biosynthesis, plants and bacteria, octanoyl-ACP => dihydrolipoyl-E2/H (M00881)
